A KEGG organism pathway
Organism: Acetobacter aceti (Prokaryotes > Bacteria > Alphaproteobacteria > Acetobacter)
Genes are placed on KEGG's reference pathway by orthology. The organism may not use every step.

Interactions and regulation (reference wiring, genes placed by orthology):
  A0U92_09245 [acrA] binds A0U92_09240 [acrB].
  The complex of A0U92_09245 [acrA] + A0U92_09240 [acrB] binds A0U92_06485 [tolC]/A0U92_07385 [tolC].
  A0U92_12150 [lpxA] activates KDO2-lipid A.

Genes:
  A0U92_05345: N-acetylmuramoyl-L-alanine amidase [K01448; EC 3.5.1.28]
  A0U92_05625: endopeptidase [K04771; EC 3.4.21.107]
  A0U92_16420: endopeptidase [K04771; EC 3.4.21.107]
  A0U92_14000: serine protease [K04771; EC 3.4.21.107]
  A0U92_09245: efflux transporter periplasmic adaptor subunit [K03585]
  A0U92_09240: multidrug efflux RND transporter permease subunit [K18138]
  A0U92_06485: secretion protein [K12340]
  A0U92_07385: transporter [K12340]
  A0U92_12150: acyl-[acyl-carrier-protein]--UDP-N-acetylglucosamine O-acyltransferase [K00677; EC 2.3.1.129]
  A0U92_13990: transporter [K14205; EC 2.3.2.3]

Name of this pathway: Cationic antimicrobial peptide (CAMP) resistance - Acetobacter aceti
KEGG pathway aace01503
Class: Human Diseases > Drug resistance: antimicrobial
